Organism: Triticum aestivum
Source: MapMan bin assignment (PLAZA 5.0)

Genes assigned to this bin (6):
- LOC123038886 (leghemoglobin reductase)
- LOC123108104 (dihydrolipoyl dehydrogenase 1, mitochondrial)
- LOC123114079 (leghemoglobin reductase)
- LOC123180227 (dihydrolipoyl dehydrogenase 1, mitochondrial)
- LOC123180603 (leghemoglobin reductase)
- LOC123189229 (dihydrolipoyl dehydrogenase 1, mitochondrial)

MapMan bin: Amino acid metabolism > degradation > branched-chain amino acid > branched-chain alpha-keto acid dehydrogenase complex > dihydrolipoamide dehydrogenase component E3
Identifier: 4.2.7.2.3
Parent bin: Amino acid metabolism > degradation > branched-chain amino acid > branched-chain alpha-keto acid dehydrogenase complex
